L-kynurenine degradation in Aspergillus brasiliensis CBS 101740

Class: Amino-acid degradation. Proteins placed by automatic annotation (unreviewed entries).

Sub-pathway: L-alanine and anthranilate from L-kynurenine
Step 1 of 1: kynureninase (EC 3.7.1.3). Genes: BNA5 (ASPBRDRAFT_127499, A0A1L9UGW4), BNA5 (ASPBRDRAFT_125385, A0A1L9UJT1)
  3-hydroxy-L-kynurenine + H2O = 3-hydroxyanthranilate + L-alanine + H(+) [RHEA:25143]
  L-kynurenine + H2O = anthranilate + L-alanine + H(+) [RHEA:16813]
